Carbohydrate metabolism > plastidial glycolysis
Hordeum vulgare, MapMan bin assignment (PLAZA 5.0)

Identifier: 3.12
Parent bin: Carbohydrate metabolism
Child terms with annotated genes: Carbohydrate metabolism > plastidial glycolysis > ATP-dependent phosphofructokinase (3); Carbohydrate metabolism > plastidial glycolysis > fructose-1,6-bisphosphate aldolase (3); Carbohydrate metabolism > plastidial glycolysis > triosephosphate isomerase (1); Carbohydrate metabolism > plastidial glycolysis > glyceraldehyde 3-phosphate dehydrogenase (2); Carbohydrate metabolism > plastidial glycolysis > phosphoglycerate kinase (1); Carbohydrate metabolism > plastidial glycolysis > phosphoglycerate mutase (2); Carbohydrate metabolism > plastidial glycolysis > enolase (1); Carbohydrate metabolism > plastidial glycolysis > pyruvate kinase (4)

Carbohydrate metabolism > plastidial glycolysis > ATP-dependent phosphofructokinase (3):
Horvu_MOREX_5H01G151200 Horvu_MOREX_5H01G377200 Horvu_MOREX_7H01G089800

Carbohydrate metabolism > plastidial glycolysis > fructose-1,6-bisphosphate aldolase (3):
- Horvu_MOREX_3H01G020100
- Horvu_MOREX_4H01G130900
- Horvu_MOREX_5H01G189500

Carbohydrate metabolism > plastidial glycolysis > triosephosphate isomerase (1):
- Horvu_MOREX_5H01G488200

Carbohydrate metabolism > plastidial glycolysis > glyceraldehyde 3-phosphate dehydrogenase (2):
Horvu_MOREX_7H01G647200, Horvu_MOREX_6H01G211300

Carbohydrate metabolism > plastidial glycolysis > phosphoglycerate kinase (1):
- Horvu_MOREX_1H01G429600

Carbohydrate metabolism > plastidial glycolysis > phosphoglycerate mutase (2):
Horvu_MOREX_6H01G465300, Horvu_MOREX_7H01G208500

Carbohydrate metabolism > plastidial glycolysis > enolase (1):
Horvu_MOREX_5H01G335700

Carbohydrate metabolism > plastidial glycolysis > pyruvate kinase (4):
Horvu_MOREX_1H01G346000 Horvu_MOREX_2H01G351100 Horvu_MOREX_3H01G351600 Horvu_MOREX_4H01G020900
